Target: Jph1
Organism: Mus musculus (translated from human by orthology)
Evidence: text mining, prediction, high-throughput screens or automatic expansion of pathway diagrams; not curated as such by hand
Identifier: Q9ET80
Protein name: Junctophilin-1

Text-mined or predicted regulation:
1. Cdk2 (Cyclin-dependent kinase 2) acts on Jph1 [NetworKIN; PMID 17570479]
2. Gsk3b (Glycogen synthase kinase-3 beta) acts on Jph1 [NetworKIN; PMID 17570479]
3. Mapk14 (Mitogen-activated protein kinase 14) acts on Jph1 [NetworKIN; PMID 17570479]
4. Transcription factors without a cited paper, each regulates transcription of Jph1: Ctcf, Esr1, Fos, Gata2, Gata3, Sox2, Stat1, Tfap2c [PAZAR, DoRothEA confidence D]; Foxa1 [ENCODE-proximal, PAZAR, DoRothEA confidence D]
5. Phosphorylation at Ser452 by Cdk2 [KEA; PMID 17570479]; Gsk3b [KEA; PMID 17570479]; Mapk14 [KEA; PMID 17570479]